Inositol phosphate metabolism - Acidaminococcus fermentans
KEGG pathway afn00562
Organism: Acidaminococcus fermentans (Prokaryotes > Bacteria > other Bacillota > Acidaminococcus)
The steps and any description are KEGG's general ones. This genome's genes are matched to them by orthology.
Class: Metabolism > Carbohydrate metabolism

Reactions
  scyllo-Inositol <=> 2,4,6/3,5-Pentahydroxycyclohexanone. scyllo-Inositol + NADP+ <=> 2,4,6/3,5-Pentahydroxycyclohexanone + NADPH + H+ (R09954, EC 1.1.1.-). Catalysed by scyllo-inositol 2-dehydrogenase (NADP+): Acfer_0938.

Other genes on the map
  Acfer_0931: triosephosphate isomerase [K00927; EC 2.7.2.3]
